Vitamin B6 metabolism - Methylococcus mesophilus
KEGG pathway mmeo00750
Organism: Methylococcus mesophilus (Prokaryotes > Bacteria > other Gammaproteobacteria > Methylococcus)
Derived from the reference map by orthology, which does not show that the pathway is active here.
Class: Metabolism > Metabolism of cofactors and vitamins

Pyridoxal phosphate biosynthesis, erythrose-4P => pyridoxal-P (module M00124, partly present):
1) D-Erythrose 4-phosphate <=> 4-Phospho-D-erythronate. Reaction R01825. No gene is listed for this step.
2) 4-Phospho-D-erythronate <=> 2-Oxo-3-hydroxy-4-phosphobutanoate. Reaction R04210. No gene is listed for this step.
3) 2-Oxo-3-hydroxy-4-phosphobutanoate <=> O-Phospho-4-hydroxy-L-threonine. O-Phospho-4-hydroxy-L-threonine + 2-Oxoglutarate <=> 2-Oxo-3-hydroxy-4-phosphobutanoate + L-Glutamate (R05085, EC 2.6.1.52). Catalysed by phosphoserine aminotransferase: serC (OOT43_01920).
4) O-Phospho-4-hydroxy-L-threonine => 2-Amino-3-oxo-4-phosphonooxybutyrate. O-Phospho-4-hydroxy-L-threonine + NAD+ <=> 2-Amino-3-oxo-4-phosphonooxybutyrate + NADH + H+ (R05681, EC 1.1.1.262). Catalysed by 4-hydroxythreonine-4-phosphate dehydrogenase: pdxA (OOT43_16460).
5) 2-Amino-3-oxo-4-phosphonooxybutyrate => 3-Amino-2-oxopropyl phosphate. 2-Amino-3-oxo-4-phosphonooxybutyrate <=> 3-Amino-2-oxopropyl phosphate + CO2 (R07406, EC 1.1.1.262). Catalysed by 4-hydroxythreonine-4-phosphate dehydrogenase: pdxA.
6) 3-Amino-2-oxopropyl phosphate => Pyridoxine phosphate. 3-Amino-2-oxopropyl phosphate + 1-Deoxy-D-xylulose 5-phosphate <=> Pyridoxine phosphate + Orthophosphate + 2 H2O (R05838, EC 2.6.99.2). Catalysed by pyridoxine 5-phosphate synthase: pdxJ (OOT43_02355).
7) Pyridoxine phosphate => Pyridoxal phosphate. Reaction R00278. No gene is listed for this step.

Further reactions:
- O-Phospho-4-hydroxy-L-threonine => 4-Hydroxy-L-threonine. O-Phospho-4-hydroxy-L-threonine + H2O <=> 4-Hydroxy-L-threonine + Orthophosphate (R05086, EC 4.2.3.1). Catalysed by threonine synthase: thrC (OOT43_16425).
